Riboflavin metabolism - Sedimentisphaera salicampi
KEGG pathway pbp00740
Organism: Sedimentisphaera salicampi (Prokaryotes > Bacteria > Planctomycetota > Sedimentisphaera)
Derived from the reference map by orthology, which does not show that the pathway is active here.
Class: Metabolism > Metabolism of cofactors and vitamins

## Riboflavin biosynthesis, plants and bacteria, GTP => riboflavin/FMN/FAD (module M00125, complete in this genome)
1. GTP => 2,5-Diamino-6-(5-phospho-D-ribosylamino)pyrimidin-4(3H)-one. GTP + 4 H2O <=> Formate + 2,5-Diamino-6-(5-phospho-D-ribosylamino)pyrimidin-4(3H)-one + 2 Orthophosphate (R00425, EC 3.5.4.25). Catalysed by 3,4-dihydroxy 2-butanone 4-phosphate synthase / GTP cyclohydrolase II: ribBA (STSP1_00426).
2. 2,5-Diamino-6-(5-phospho-D-ribosylamino)pyrimidin-4(3H)-one => 5-Amino-6-(5'-phosphoribosylamino)uracil. 2,5-Diamino-6-(5-phospho-D-ribosylamino)pyrimidin-4(3H)-one + H2O <=> 5-Amino-6-(5'-phosphoribosylamino)uracil + Ammonia (R03459, EC 3.5.4.26). Catalysed by diaminohydroxyphosphoribosylaminopyrimidine deaminase / 5-amino-6-(5-phosphoribosylamino)uracil reductase: ribD (STSP1_01613).
3. 5-Amino-6-(5'-phosphoribosylamino)uracil => 5-Amino-6-(5'-phospho-D-ribitylamino)uracil. 5-Amino-6-(5'-phospho-D-ribitylamino)uracil + NADP+ <=> 5-Amino-6-(5'-phosphoribosylamino)uracil + NADPH + H+ (R03458, EC 1.1.1.193). Catalysed by diaminohydroxyphosphoribosylaminopyrimidine deaminase / 5-amino-6-(5-phosphoribosylamino)uracil reductase: ribD.
4. 5-Amino-6-(5'-phospho-D-ribitylamino)uracil => 5-Amino-6-(1-D-ribitylamino)uracil. 5-Amino-6-(5'-phospho-D-ribitylamino)uracil + H2O <=> 5-Amino-6-(1-D-ribitylamino)uracil + Orthophosphate (R07280, EC 3.1.3.104). Catalysed by 5-amino-6-(5-phospho-D-ribitylamino)uracil phosphatase: STSP1_02314.
5. New starting compound: D-Ribulose 5-phosphate => L-3,4-Dihydroxybutan-2-one 4-phosphate. D-Ribulose 5-phosphate <=> L-3,4-Dihydroxybutan-2-one 4-phosphate + Formate (R07281, EC 4.1.99.12). Catalysed by 3,4-dihydroxy 2-butanone 4-phosphate synthase / GTP cyclohydrolase II: ribBA.
6. 5-Amino-6-(1-D-ribitylamino)uracil + L-3,4-Dihydroxybutan-2-one 4-phosphate => 6,7-Dimethyl-8-(D-ribityl)lumazine. 5-Amino-6-(1-D-ribitylamino)uracil + L-3,4-Dihydroxybutan-2-one 4-phosphate <=> 6,7-Dimethyl-8-(D-ribityl)lumazine + 2 H2O + Orthophosphate (R04457, EC 2.5.1.78). Catalysed by 6,7-dimethyl-8-ribityllumazine synthase: ribH (STSP1_02354).
7. 6,7-Dimethyl-8-(D-ribityl)lumazine => Riboflavin. 2 6,7-Dimethyl-8-(D-ribityl)lumazine <=> Riboflavin + 5-Amino-6-(1-D-ribitylamino)uracil (R00066, EC 2.5.1.9). Catalysed by riboflavin synthase: ribE (STSP1_01447).
8. Riboflavin => FMN. ATP + Riboflavin <=> ADP + FMN (R00549, EC 2.7.1.26). Catalysed by riboflavin kinase / FMN adenylyltransferase: ribF (STSP1_01729).
9. FMN => FAD. ATP + FMN <=> Diphosphate + FAD (R00161, EC 2.7.7.2). Catalysed by riboflavin kinase / FMN adenylyltransferase: ribF.

## Modules complete in this genome
* Riboflavin biosynthesis, plants and bacteria, GTP => riboflavin/FMN/FAD (M00125)
